AGORA2 Roseburia inulinivorans ERR1022293, a genome-scale metabolic model of Roseburia inulinivorans ERR1022293: subsystems with one or two reactions

1. Alanyl Aminopeptidase (Cys-Gly), EC 3.4.11.1, 3.4.11.2, 3.4.11.23, 3.4.13.-, 3.4.13.18
   L-cysteinylglycine + H2O => L-cysteine + Glycine  (cytosol)
   Genes: ERR1022293.contigs.RAST.CDS.2541 or ERR1022293.contigs.RAST.CDS.683
2. Gamma-glutamyltransferase, EC 2.3.2.2
   L-cysteinylglycine + L-glutamate => Reduced glutathione + H2O  (cytosol)
Subsystem: Glutathione metabolism

1. biotin-carboxyl-carrier-protein:carbon-dioxide ligase (ADP-forming)
   Holocarboxylase (biotin covalent bound to Lys residue of apoC) + ATP + Bicarbonate => ADP + Carboxybiotin-carboxyl-carrier protein + H+ + phosphate  (cytosol)
   Genes: ERR1022293.contigs.RAST.CDS.2712 and unknown genes
2. Biotin synthase, EC 2.8.1.6
   S-Adenosyl-L-methionine + Dethiobiotin + Sulfur => Biotin + 5-Deoxyadenosine + H+ + L-methionine  (cytosol)
   Genes: ERR1022293.contigs.RAST.CDS.2147
Subsystem: Biotin metabolism

1. 4-carboxymuconolactone decarboxylase, EC 4.1.1.44
   2-Carboxy-2,5-dihydro-5-oxofuran-2-acetate + H+ => 5-Oxo-4,5-dihydrofuran-2-acetate + CO2  (cytosol)
   Genes: ERR1022293.contigs.RAST.CDS.500
Subsystem: Benzoate degradation

1. Coproporphyrinogen Oxidase (O2 Required), EC 1.3.3.3
   Coproporphyrinogen III + 2 H+ + O2 => 2 CO2 + 2 H2O + Protoporphyrinogen IX  (cytosol)
   Genes: ERR1022293.contigs.RAST.CDS.2439
Subsystem: Heme synthesis

1. Glucose-1-Phosphate Thymidylyltransferase, EC 2.7.7.24
   dTTP + D-Glucose 1-phosphate + H+ => dTDP-glucose(2-) + Diphosphate  (cytosol)
   Genes: ERR1022293.contigs.RAST.CDS.2778
2. DTDPglucose 4, 6-Dehydratase, EC 4.2.1.46
   dTDP-glucose(2-) => dTDP-4-dehydro-6-deoxy-alpha-D-glucose(2-) + H2O  (cytosol)
   Genes: ERR1022293.contigs.RAST.CDS.2777
Subsystem: Nucleotide sugar metabolism

1. Glucosyltransferase IV, reversible, EC 2.4.1.-
   phosphate + Sucrose <=> D-Fructose + D-Glucose 1-phosphate  (cytosol)
   Genes: ERR1022293.contigs.RAST.CDS.287
2. dTDP-4-dehydrorhamnose reductase, reversible, EC 1.1.1.133
   dTDP-4-dehydro-6-deoxy-L-mannose(2-) + H+ + NADPH <=> dTDP-L-rhamnose + NADP+  (cytosol)
   Genes: ERR1022293.contigs.RAST.CDS.537 or ERR1022293.contigs.RAST.CDS.2774 or ERR1022293.contigs.RAST.CDS.2590 or ERR1022293.contigs.RAST.CDS.536
Subsystem: Lipopolysaccharide biosynthesis

1. Glutamyl-tRNA synthetase, EC 6.1.1.17
   ATP + L-glutamate + tRNA (Glu) => AMP + L-Glutamyl-tRNA(Glu) + Diphosphate  (cytosol)
   Genes: ERR1022293.contigs.RAST.CDS.3253
Subsystem: tRNA Charging

1. GTP Cyclohydrolase I, EC 3.5.4.16
   GTP + H2O => 7,8-dihydroneopterin 3-triphosphate(4-) + Formate + H+  (cytosol)
   Genes: ERR1022293.contigs.RAST.CDS.1789
Subsystem: Tetrahydrobiopterin metabolism

1. isochorismatase, EC 3.3.2.1
   H2O + Isochorismate => 2,3-Dihydro-2,3-dihydroxybenzoate + Pyruvate  (cytosol)
   Genes: ERR1022293.contigs.RAST.CDS.1261
Subsystem: Biosynthesis of siderophore group nonribosomal peptides

1. Isopentenyl-Diphosphate D-Isomerase, EC 5.3.3.2
   Isopentenyl diphosphate <=> Dimethylallyl diphosphate  (cytosol)
   Genes: ERR1022293.contigs.RAST.CDS.2330
Subsystem: Squalene and cholesterol synthesis

1. Inorganic Diphosphatase, EC 3.6.1.1
   H2O + Diphosphate => H+ + 2 phosphate  (cytosol)
   Genes: ERR1022293.contigs.RAST.CDS.2088
Subsystem: Oxidative phosphorylation

1. Selenophosphate Synthase, EC 2.7.9.3
   ATP + H2O + Selenide => AMP + phosphate + Selenophosphate  (cytosol)
   Genes: ERR1022293.contigs.RAST.CDS.3541
Subsystem: Selenoamino acid metabolism

1. hydrogen peroxide reductase (thioredoxin), EC 1.11.1.7
   Hydrogen peroxide + Reduced thioredoxin => 2 H2O + Oxidized thioredoxin  (cytosol)
   Genes: ERR1022293.contigs.RAST.CDS.976 or ERR1022293.contigs.RAST.CDS.3555
Subsystem: ROS detoxification

1. Thioredoxin reductase (EC 1.8.1.9)
   H+ + NADPH + Oxidized thioredoxin <=> NADP+ + Reduced thioredoxin  (cytosol)
   Genes: ERR1022293.contigs.RAST.CDS.240 or ERR1022293.contigs.RAST.CDS.2956
Subsystem: Sulfur metabolism